N-acetylmuramate degradation in Bacteroides xylanisolvens

Class: Amino-sugar metabolism. Proteins placed by automatic annotation (unreviewed entries).

Member: N-acetylmuramic acid 6-phosphate etherase (EC 4.2.1.126). Genes: murQ (GA574_07130, A0A412W0N6)
  N-acetyl-D-muramate 6-phosphate + H2O = N-acetyl-D-glucosamine 6-phosphate + (R)-lactate [RHEA:26410]
